Organism: Pisum sativum
Source: MapMan bin assignment (PLAZA 5.0)

Component (2):
Psat0s134g0040, Psat5g278960

Component (1):
Psat4g004560

MapMan bin: Vesicle trafficking > post-Golgi trafficking > vesicle tethering > RAB5-RAB7-dependent pathway > MON1-CCZ1 RAB7 nucleotide exchange factor complex
Identifier: 22.3.4.5.5
Parent bin: Vesicle trafficking > post-Golgi trafficking > vesicle tethering > RAB5-RAB7-dependent pathway
Child terms with annotated genes: Vesicle trafficking > post-Golgi trafficking > vesicle tethering > RAB5-RAB7-dependent pathway > MON1-CCZ1 RAB7 nucleotide exchange factor complex > component MON1/SAND (2); Vesicle trafficking > post-Golgi trafficking > vesicle tethering > RAB5-RAB7-dependent pathway > MON1-CCZ1 RAB7 nucleotide exchange factor complex > component CCZ1 (1)
